Carbon fixation in photosynthetic organisms in Thermotoga sp. (strain RQ2)
Subsystem of Path2Models BMID000000140437, a genome-scale metabolic model of Thermotoga sp. (strain RQ2). It holds 19 reactions and 25 genes.
The model assigns no subsystems; reactions are grouped by the KEGG pathway of their KEGG reaction, so a group may be only a fragment of its pathway. Arrows are two-way because the pipeline did not curate directions.

1. D-fructose-1,6-bisphosphate D-glyceraldehyde-3-phosphate-lyase (glycerone-phosphate-forming) (MNXR2184_i), EC 4.1.2.13
   D-fructofuranose 1,6-bisphosphate(4-) <-> D-glyceraldehyde 3-phosphate + glycerone phosphate  (intracellular)
   Genes: TRQ2_0675 or MetaCyc_GH49_693_MONOMER

2. D-glyceraldehyde-3-phosphate:NAD+ oxidoreductase (phosphorylating) (MNXR2549_i), EC 1.2.1.12, 1.2.1.13, 1.2.1.59
   H(+) + NADH(2-) + 3-phosphonato-D-glyceroyl phosphate(4-) <-> D-glyceraldehyde 3-phosphate + NAD(+) + phosphate  (intracellular)
   Genes: TRQ2_0241 or MetaCyc_GH49_246_MONOMER

3. D-glyceraldehyde-3-phosphate aldose-ketose-isomerase (MNXR5115_i), EC 5.3.1.1
   glycerone phosphate <-> D-glyceraldehyde 3-phosphate  (intracellular)
   Genes: TRQ2_0239 or MetaCyc_GH49_244_MONOMER

4. Sedoheptulose-7-phosphate:D-glyceraldehyde-3-phosphate glycolaldehyde transferase (MNXR56324_i), EC 2.2.1.1
   sedoheptulose 7-phosphate(2-) + D-glyceraldehyde 3-phosphate <-> D-xylulose 5-phosphate(2-) + D-ribose 5-phosphate  (intracellular)
   Genes: TRQ2_1062 or MetaCyc_GH49_1095_MONOMER

5. D-ribose-5-phosphate aldose-ketose-isomerase (MNXR55894_i), EC 5.3.1.20, 5.3.1.6
   D-ribulose 5-phosphate(2-) <-> D-ribose 5-phosphate  (intracellular)
   Genes: TRQ2_1737 or MetaCyc_GH49_1789_MONOMER

6. D-Ribulose-5-phosphate 3-epimerase (MNXR4653_i), EC 5.1.3.1
   D-xylulose 5-phosphate(2-) <-> D-ribulose 5-phosphate(2-)  (intracellular)
   Genes: TRQ2_1116 or MetaCyc_GH49_1150_MONOMER

7. ATP:D-ribulose-5-phosphate 1-phosphotransferase (MNXR8268_i), EC 2.7.1.19
   H(+) + D-ribulose 1,5-bisphosphate(4-) + ADP <-> D-ribulose 5-phosphate(2-) + ATP  (intracellular)
   Genes: MetaCyc_GH49_180_MONOMER

8. D-Fructose 6-phosphate:D-glyceraldehyde-3-phosphate glycolaldehyde transferase (MNXR35646_i), EC 2.2.1.1
   D-xylulose 5-phosphate(2-) + D-erythrose 4-phosphate(2-) <-> D-glyceraldehyde 3-phosphate + beta-D-fructofuranose 6-phosphate(2-)  (intracellular)
   Genes: TRQ2_1062 or MetaCyc_GH49_1095_MONOMER

9. D-glyceraldehyde-3-phosphate:NADP+ oxidoreductase (phosphorylating) (MNXR2550_i), EC 1.2.1.13, 1.2.1.59
   H(+) + 3-phosphonato-D-glyceroyl phosphate(4-) + NADPH <-> NADP(+) + D-glyceraldehyde 3-phosphate + phosphate  (intracellular)
   Genes: TRQ2_0241

10. (S)-Malate:NADP+ oxidoreductase(oxaloacetate-decarboxylating) (MNXR3471_i), EC 1.1.1.38, 1.1.1.39, 1.1.1.40, 4.1.1.3
   CO(2) + pyruvate + NADPH <-> NADP(+) + (S)-malate  (intracellular)
   Genes: MetaCyc_GH49_401_MONOMER

11. (S)-malate:NAD+ oxidoreductase (decarboxylating) (MNXR3470_i), EC 1.1.1.38, 1.1.1.39, 1.1.1.40, 4.1.1.3
   NAD(+) + (S)-malate <-> NADH(2-) + CO(2) + pyruvate  (intracellular)
   Genes: TRQ2_0395 or MetaCyc_GH49_401_MONOMER

12. ATP:oxaloacetate carboxy-lyase (transphosphorylating;phosphoenolpyruvate-forming) (MNXR4383_i), EC 4.1.1.49
   CO(2) + ADP + phosphoenolpyruvate <-> ATP + oxaloacetate  (intracellular)

13. L-Aspartate:2-oxoglutarate aminotransferase (MNXR32641_i), EC 2.6.1.1
   oxaloacetate + L-glutamate <-> 2-oxoglutarate + L-aspartate(1-)  (intracellular)
   Genes: TRQ2_1136 or TRQ2_1565 or MetaCyc_GH49_1170_MONOMER

14. L-Alanine:2-oxoglutarate aminotransferase (MNXR32635_i), EC 2.6.1.2
   pyruvate + L-glutamate <-> 2-oxoglutarate + L-alanine zwitterion  (intracellular)
   Genes: TRQ2_1136 or TRQ2_1565

15. (S)-malate:NAD+ oxidoreductase (MNXR3464_i), EC 1.1.1.299, 1.1.1.37, 1.1.1.38
   H(+) + NADH(2-) + oxaloacetate <-> NAD(+) + (S)-malate  (intracellular)
   Genes: MetaCyc_GH49_1529_MONOMER

16. ATP:pyruvate,phosphate phosphotransferase (MNXR4389_i), EC 2.7.9.1
   pyruvate + ATP + phosphate <-> H(+) + diphosphate(3-) + AMP + phosphoenolpyruvate  (intracellular)
   Genes: TRQ2_0676 or MetaCyc_GH49_694_MONOMER

17. D-Fructose-1,6-bisphosphate 1-phosphohydrolase (MNXR39683_i), EC 3.1.3.11
   H2O + D-fructofuranose 1,6-bisphosphate(4-) <-> beta-D-fructofuranose 6-phosphate(2-) + phosphate  (intracellular)
   Genes: TRQ2_0648 or TRQ2_0739

18. Sedoheptulose 1,7-bisphosphate D-glyceraldehyde-3-phosphate-lyase (MNXR2186_i), EC 4.1.2.-, 4.1.2.13
   D-erythrose 4-phosphate(2-) + glycerone phosphate <-> sedoheptulose 1,7-bisphosphate(4-)  (intracellular)
   Genes: TRQ2_0675

19. ATP:3-phospho-D-glycerate 1-phosphotransferase (MNXR4189_i), EC 2.7.2.3
   3-phosphonato-D-glyceroyl phosphate(4-) + ADP <-> 3-phospho-D-glycerate + ATP  (intracellular)
   Genes: TRQ2_0240 or MetaCyc_GH49_245_MONOMER

Genes: TRQ2_0675, MetaCyc_GH49_693_MONOMER, TRQ2_0241, MetaCyc_GH49_246_MONOMER, TRQ2_0239, MetaCyc_GH49_244_MONOMER, TRQ2_0240, MetaCyc_GH49_245_MONOMER, TRQ2_1062, MetaCyc_GH49_1095_MONOMER, TRQ2_1737, MetaCyc_GH49_1789_MONOMER, TRQ2_1116, MetaCyc_GH49_1150_MONOMER, TRQ2_1136, TRQ2_1565, MetaCyc_GH49_1170_MONOMER, TRQ2_0676, MetaCyc_GH49_694_MONOMER, TRQ2_0395, MetaCyc_GH49_401_MONOMER, TRQ2_0648, TRQ2_0739, MetaCyc_GH49_180_MONOMER, MetaCyc_GH49_1529_MONOMER